Organism: Nitrospirillum iridis. Proteins placed by automatic annotation (unreviewed entries).

Sub-pathway: glycine from L-serine
Step 1 of 1: glycine hydroxymethyltransferase (EC 2.1.2.1). Genes: glyA (FHS74_000792, A0A7X0AX27)
  (6R)-5,10-methylene-5,6,7,8-tetrahydrofolate + glycine + H2O = (6S)-5,6,7,8-tetrahydrofolate + L-serine [RHEA:15481]

Pathway: glycine biosynthesis (amino-acid biosynthesis) in Nitrospirillum iridis.
